Phosphatidylglycerol biosynthesis in Aromatoleum aromaticum EbN1

Class: Phospholipid metabolism. Proteins placed by automatic annotation (unreviewed entries).

Sub-pathway: phosphatidylglycerol from CDP-diacylglycerol
Step 2 of 2: phosphatidylglycerophosphatase (EC 3.1.3.27). Genes: pgpA (p1B319, Q5NWS7), pgpA (ebA3402, Q5P3R6)
  a 1,2-diacyl-sn-glycero-3-phospho-(1'-sn-glycero-3'-phosphate) + H2O = a 1,2-diacyl-sn-glycero-3-phospho-(1'-sn-glycerol) + phosphate [RHEA:33751]
